Organism: Faunimonas pinastri. Proteins placed by automatic annotation (unreviewed entries).

Sub-pathway: L-glutamate 5-semialdehyde from L-glutamate
Step 1 of 2: glutamate 5-kinase (EC 2.7.2.11). Genes: proB (SAMN05216548_113138, A0A1H9MJ53)
  L-glutamate + ATP = L-glutamyl 5-phosphate + ADP [RHEA:14877]
Step 2 of 2: glutamate-5-semialdehyde dehydrogenase (EC 1.2.1.41). Genes: proA (SAMN05216548_113137, A0A1H9MJG2)
  L-glutamate 5-semialdehyde + phosphate + NADP(+) = L-glutamyl 5-phosphate + NADPH + H(+) [RHEA:19541]

Sub-pathway: L-proline from L-glutamate 5-semialdehyde
Step 1 of 1: pyrroline-5-carboxylate reductase (EC 1.5.1.2). Genes: proC (SAMN05216548_101515, A0A1H9ASE3)
  L-proline + NADP(+) = (S)-1-pyrroline-5-carboxylate + NADPH + 2 H(+) [RHEA:14109]
  L-proline + NAD(+) = (S)-1-pyrroline-5-carboxylate + NADH + 2 H(+) [RHEA:14105]

Pathway: L-proline biosynthesis (amino-acid biosynthesis) in Faunimonas pinastri.
